Organism: Tarenaya hassleriana
Source: MapMan bin assignment (PLAZA 5.0)

Genes assigned to this bin (4):
THA.LOC104808084, THA.LOC104810424, THA.LOC104822576, THA.LOC104812303

MapMan bin: Carbohydrate metabolism > nucleotide sugar biosynthesis > nucleotide rhamnose biosynthesis > UDP-L-rhamnose synthase (RHM)
Identifier: 3.13.6.1
Parent bin: Carbohydrate metabolism > nucleotide sugar biosynthesis > nucleotide rhamnose biosynthesis
